9749 (GEMsforTrophicLevels): Fatty acid oxidation (part 3 of 3)
Organism: Delphinapterus leucas
519 reactions and 65 genes.

349. RE3165R
   dihomo-gamma-linolenoyl-CoA + H+ + malonyl-CoA -> CO2 + CoA + 3-oxo-docosa-cis,cis,cis-10,13,16-trienoyl-CoA  (endoplasmic reticulum)
   Genes: ELOVL2 or ELOVL5 or ELOVL6 or ELOVL1
   Evidence: PMID 10970790

350. RE3166R, EC 6.2.1.3
   H+ + NADPH + 3-oxo-docosa-cis,cis,cis-10,13,16-trienoyl-CoA <-> NADP+ + 3(S)-hydroxy-10,13,16-all-cis-docosatrienoyl-CoA  (endoplasmic reticulum)
   Genes: ELOVL1
   Evidence: PMID 10970790

351. RE3167R, EC 1.3.1.70
   3(S)-hydroxy-10,13,16-all-cis-docosatrienoyl-CoA <-> H2O + trans,cis,cis,cis-2,10,13,16-docosatetraenoyl-CoA  (endoplasmic reticulum)
   Genes: ELOVL1
   Evidence: PMID 10970790

352. RE3168R, EC 2.3.1.16
   H+ + NADPH + trans,cis,cis,cis-2,10,13,16-docosatetraenoyl-CoA <-> 10,13,16-docosatrienoyl-CoA + NADP+  (endoplasmic reticulum)
   Genes: ELOVL1
   Evidence: PMID 10970790

353. RE3110R, EC 3.3.2.9
   (6Z,9Z,12Z,15Z)-octadecatetraenoyl-CoA + H+ + malonyl-CoA -> CO2 + CoA + 3-keto-eicosa-8,11,14,17-all-cis-tetraenoyl-CoA  (endoplasmic reticulum)
   Genes: ELOVL2 or ELOVL5 or ELOVL6 or ELOVL1
   Evidence: PMID 10970790

354. RE3112R, EC 3.1.3.59
   H+ + NADPH + 3-keto-eicosa-8,11,14,17-all-cis-tetraenoyl-CoA <-> NADP+ + 3(S)-hydroxy-all-cis-8,11,14,17-eicosatetraenoyl-CoA  (endoplasmic reticulum)
   Genes: ELOVL1
   Evidence: PMID 10970790

355. RE3113R
   3(S)-hydroxy-all-cis-8,11,14,17-eicosatetraenoyl-CoA <-> H2O + eicosa-(2E,8Z,11Z,14Z,17Z)-pentaenoyl-CoA  (endoplasmic reticulum)
   Genes: ELOVL1
   Evidence: PMID 10970790

356. RE3106R
   H+ + NADPH + eicosa-(2E,8Z,11Z,14Z,17Z)-pentaenoyl-CoA <-> (8Z,11Z,14Z,17Z)-eicosatetraenoyl-CoA + NADP+  (endoplasmic reticulum)
   Genes: ELOVL1
   Evidence: PMID 10970790

357. RE3170R
   (8Z,11Z,14Z,17Z)-eicosatetraenoyl-CoA + H+ + malonyl-CoA -> CO2 + CoA + 3-oxo-docosa-10,13,16,19-all-cis-tetraenoyl-CoA  (endoplasmic reticulum)
   Genes: ELOVL2 or ELOVL5 or ELOVL6 or ELOVL1
   Evidence: PMID 10970790

358. RE3171R, EC 6.2.1.3
   H+ + NADPH + 3-oxo-docosa-10,13,16,19-all-cis-tetraenoyl-CoA <-> NADP+ + 3(S)-hydroxy-docosa-10,13,16,19-all-cis-tetraenoyl-CoA  (endoplasmic reticulum)
   Genes: ELOVL1
   Evidence: PMID 10970790

359. RE3172R
   3(S)-hydroxy-docosa-10,13,16,19-all-cis-tetraenoyl-CoA <-> H2O + trans,cis,cis,cis,cis-2,10,13,16,19-docosapentaenoyl-CoA  (endoplasmic reticulum)
   Genes: ELOVL1
   Evidence: PMID 10970790

360. RE3169R, EC 1.1.1.35
   H+ + NADPH + trans,cis,cis,cis,cis-2,10,13,16,19-docosapentaenoyl-CoA <-> 10,13,16,19-docosatetraenoyl-CoA + NADP+  (endoplasmic reticulum)
   Genes: ELOVL1
   Evidence: PMID 10970790

361. RE3174R
   10,13,16,19-docosatetraenoyl-CoA + H+ + malonyl-CoA -> CO2 + CoA + 3-oxo-tetracosa-12,15,18,21-all-cis-tetraenoyl-CoA  (endoplasmic reticulum)
   Genes: ELOVL2 or ELOVL5 or ELOVL6 or ELOVL1
   Evidence: PMID 10970790

362. RE3175R
   H+ + NADPH + 3-oxo-tetracosa-12,15,18,21-all-cis-tetraenoyl-CoA <-> NADP+ + 3(S)-hydroxy-tetracosa-12,15,18,21-all-cis-tetraenoyl-CoA  (endoplasmic reticulum)
   Genes: ELOVL1
   Evidence: PMID 10970790

363. RE3154 (RE3154R), EC 6.2.1.3
   H+ + NADPH + 3-oxo-tetracosa-9,12,15,18-all-cis-tetraenoyl-CoA <-> NADP+ + 3(S)-hydroxy-tetracosa-12,15,18,21-all-cis-tetraenoyl-CoA  (endoplasmic reticulum)
   Genes: ELOVL1
   Evidence: PMID 10970790

364. RE3155 (RE3155R)
   3(S)-hydroxy-tetracosa-12,15,18,21-all-cis-tetraenoyl-CoA <-> H2O + 2-trans-9,12,15,18-all-cis-tetracosapentaenoyl-CoA  (endoplasmic reticulum)
   Genes: ELOVL1
   Evidence: PMID 10970790

365. RE3150 (RE3150R)
   H+ + NADPH + 2-trans-9,12,15,18-all-cis-tetracosapentaenoyl-CoA <-> NADP+ + Tetracosa-9,12,15,18-All-Cis-Tetraenoyl Coenzyme A  (endoplasmic reticulum)
   Genes: ELOVL1
   Evidence: PMID 10970790

366. RE3176 (RE3176R)
   3(S)-hydroxy-tetracosa-12,15,18,21-all-cis-tetraenoyl-CoA <-> H2O + trans,cis,cis,cis,cis-2,12,15,18,21-tetracosapentaenoyl-CoA  (endoplasmic reticulum)
   Genes: ELOVL1
   Evidence: PMID 10970790

367. RE3173 (RE3173R)
   H+ + NADPH + trans,cis,cis,cis,cis-2,12,15,18,21-tetracosapentaenoyl-CoA <-> 12,15,18,21-tetracosatetraenoyl-CoA + NADP+  (endoplasmic reticulum)
   Genes: ELOVL1
   Evidence: PMID 10970790

368. RE3120R, EC 1.2.1.48
   (5Z,8Z,11Z,14Z,17Z)-eicosapentaenoyl-CoA + H+ + malonyl-CoA -> CO2 + CoA + 3-oxo-docosa-7,10,13,16,19-all-cis-pentaenoyl-CoA  (endoplasmic reticulum)
   Genes: ELOVL2 or ELOVL5 or ELOVL6 or ELOVL1
   Evidence: PMID 10970790

369. RE3121R, EC 6.2.1.24
   H+ + NADPH + 3-oxo-docosa-7,10,13,16,19-all-cis-pentaenoyl-CoA <-> NADP+ + 3(S)-hydroxy-docosa-7,10,13,16,19-all-cis-pentaenoyl-CoA  (endoplasmic reticulum)
   Genes: ELOVL1
   Evidence: PMID 10970790

370. RE3122R, EC 1.2.1.48
   3(S)-hydroxy-docosa-7,10,13,16,19-all-cis-pentaenoyl-CoA <-> H2O + 2-trans-7,10,13,16,19-all-cis-docosahexaenoyl-CoA  (endoplasmic reticulum)
   Genes: ELOVL1
   Evidence: PMID 10970790

371. RE3119R, EC 1.14.11.18
   H+ + NADPH + 2-trans-7,10,13,16,19-all-cis-docosahexaenoyl-CoA <-> (7Z,10Z,13Z,16Z,19Z)-docosapentaenoyl-CoA + NADP+  (endoplasmic reticulum)
   Genes: ELOVL1
   Evidence: PMID 10970790

372. RE3124R, EC 1.1.1.35
   (7Z,10Z,13Z,16Z,19Z)-docosapentaenoyl-CoA + H+ + malonyl-CoA -> CO2 + CoA + 3-oxo-all-cis-6,9,12,15,18-tetracosapentaenoyl-CoA  (endoplasmic reticulum)
   Genes: ELOVL2 or ELOVL5 or ELOVL6 or ELOVL1
   Evidence: PMID 10970790

373. RE3125R, EC 1.3.3.6
   H+ + NADPH + 3-oxo-all-cis-6,9,12,15,18-tetracosapentaenoyl-CoA <-> NADP+ + 3(S)-hydroxy-tetracosa-9,12,15,18,21-all-cis-pentaenoyl-CoA  (endoplasmic reticulum)
   Genes: ELOVL1
   Evidence: PMID 10970790

374. RE3126R, EC 4.2.1.17
   3(S)-hydroxy-tetracosa-9,12,15,18,21-all-cis-pentaenoyl-CoA <-> H2O + 2-trans-9,12,15,18,21-all-cis-tetracosahexaenoyl-CoA  (endoplasmic reticulum)
   Genes: ELOVL1
   Evidence: PMID 10970790

375. RE3123R
   H+ + NADPH + 2-trans-9,12,15,18,21-all-cis-tetracosahexaenoyl-CoA <-> NADP+ + Tetracosa-9,12,15,18,21-All-Cis-Pentaenoyl Coenzyme A  (endoplasmic reticulum)
   Genes: ELOVL1
   Evidence: PMID 10970790

376. RE3147C
   (4Z,7Z,10Z,13Z,16Z,19Z)-docosahexaenoyl-CoA + 3 H+ + NADPH <-> (7Z,10Z,13Z,16Z)-docosatetraenoyl-CoA + NADP+  (cytosol)
   Evidence: PMID 10970790

377. RE3148C
   (7Z,10Z,13Z,16Z)-docosatetraenoyl-CoA + malonyl-CoA -> 3-oxo-tetracosa-9,12,15,18,21-all-cis-pentaenoyl-CoA + CO2 + CoA + H+  (cytosol)
   Genes: ELOVL4 or ELOVL2 or ELOVL5 or ELOVL6
   Evidence: PMID 10970790

378. RE3147R
   (4Z,7Z,10Z,13Z,16Z,19Z)-docosahexaenoyl-CoA + 3 H+ + NADPH <-> (7Z,10Z,13Z,16Z)-docosatetraenoyl-CoA + NADP+  (endoplasmic reticulum)
   Genes: ELOVL1
   Evidence: PMID 10970790

379. RE3148R, EC 1.1.1.50
   (7Z,10Z,13Z,16Z)-docosatetraenoyl-CoA + malonyl-CoA -> CO2 + CoA + H+ + 3-oxo-all-cis-6,9,12,15,18-tetracosapentaenoyl-CoA  (endoplasmic reticulum)
   Genes: ELOVL2 or ELOVL5 or ELOVL6 or ELOVL1
   Evidence: PMID 10970790

380. RE3150 (RE3150C)
   2-trans-9,12,15,18-all-cis-tetracosapentaenoyl-CoA + H+ + NADPH <-> NADP+ + Tetracosa-9,12,15,18-All-Cis-Tetraenoyl Coenzyme A  (cytosol)
   Evidence: PMID 10970790

381. RE3151R, EC 1.1.1.145
   arachidonyl-CoA + H+ + malonyl-CoA -> CO2 + CoA + 3-oxo-docosa-7,10,13,16-all-cis-tetraenoyl-CoA  (endoplasmic reticulum)
   Genes: ELOVL2 or ELOVL5 or ELOVL6 or ELOVL1
   Evidence: PMID 10970790

382. RE3152R
   H+ + NADPH + 3-oxo-docosa-7,10,13,16-all-cis-tetraenoyl-CoA <-> NADP+ + 3(S)-hydroxy-docosa-7,10,13,16-all-cis-tetraenoyl-CoA  (endoplasmic reticulum)
   Genes: ELOVL1
   Evidence: PMID 10970790

383. RE3153R
   3(S)-hydroxy-docosa-7,10,13,16-all-cis-tetraenoyl-CoA <-> H2O + (2E,7Z,10Z,13Z,16Z)-docosapentaenoyl-CoA  (endoplasmic reticulum)
   Genes: ELOVL1
   Evidence: PMID 10970790

384. RE3161R
   H+ + linoleoyl-CoA + malonyl-CoA -> CO2 + CoA + 3-oxoeicosa-cis,cis-11,14-dienoyl-CoA  (endoplasmic reticulum)
   Genes: ELOVL2 or ELOVL5 or ELOVL6 or ELOVL1
   Evidence: PMID 10970790

385. RE3162R
   H+ + NADPH + 3-oxoeicosa-cis,cis-11,14-dienoyl-CoA <-> NADP+ + (3S)-hydroxy-eicosa-cis,cis-11,14-dienoyl-CoA  (endoplasmic reticulum)
   Genes: ELOVL1
   Evidence: PMID 10970790

386. RE3163R
   (3S)-hydroxy-eicosa-cis,cis-11,14-dienoyl-CoA <-> H2O + trans,cis,cis-2,11,14-eicosatrienoyl-CoA  (endoplasmic reticulum)
   Genes: ELOVL1
   Evidence: PMID 10970790

387. RE3164R
   H+ + NADPH + trans,cis,cis-2,11,14-eicosatrienoyl-CoA <-> (11Z,14Z)-eicosadienoyl-CoA + NADP+  (endoplasmic reticulum)
   Genes: ELOVL1
   Evidence: PMID 10970790

388. Enoyl Coenzyme A Hydratase (RE3248M), EC 4.2.1.17
   3alpha,7alpha,12alpha-trihydroxy-5beta-cholest-24-enoyl-CoA + H2O <-> 24(R),25(R)-Varanoyl Coenzyme A  (mitochondria)
   Genes: HADHB or HADHA or ECHS1 or EHHADH
   Evidence: PMID 10709654

389. 3-Hydroxyacyl Coenzyme A Dehydrogenase (RE3250M), EC 1.1.1.35
   NAD+ + 24(R),25(R)-Varanoyl Coenzyme A <-> H+ + NADH + 24-Oxo-25(R)-Trihydroxycoprostanoyl Coenzyme A  (mitochondria)
   Genes: EHHADH or HSD17B10 or HADH or HSD17B4
   Evidence: PMID 10709654

390. Enoyl Coenzyme A Hydratase (RE3248X), EC 4.2.1.17
   3alpha,7alpha,12alpha-trihydroxy-5beta-cholest-24-enoyl-CoA + H2O <-> 24(R),25(R)-Varanoyl Coenzyme A  (peroxisome)
   Genes: EHHADH
   Evidence: PMID 10709654

391. 3-Hydroxyacyl Coenzyme A Dehydrogenase (RE3250X), EC 1.1.1.35
   NAD+ + 24(R),25(R)-Varanoyl Coenzyme A <-> H+ + NADH + 24-Oxo-25(R)-Trihydroxycoprostanoyl Coenzyme A  (peroxisome)
   Genes: EHHADH or HSD17B4
   Evidence: PMID 10709654

392. 3-Hydroxyacyl Coenzyme A Dehydrogenase (RE3250C), EC 1.1.1.35
   NAD+ + 24(R),25(R)-Varanoyl Coenzyme A <-> H+ + NADH + 24-Oxo-25(R)-Trihydroxycoprostanoyl Coenzyme A  (cytosol)
   Evidence: PMID 10709654

393. Acyl Coenzyme A Oxidase (RE3624X), EC 1.3.3.6
   O2 + Cis-6-Dodecenoyl Coenzyme A -> H2O2 + trans,cis-lauro-2,6-dienoyl-CoA  (peroxisome)
   Genes: ACOX1 or ACOX2 or ACOX3
   Evidence: PMID 11356164, 7775433

394. 3-Hydroxyacyl Coenzyme A Dehydrogenase (RE3627C), EC 1.1.1.35
   H+ + NADPH + 2-trans-4-cis-decadienoyl-CoA <-> NADP+ + trans-3-decenoyl-CoA  (cytosol)
   Genes: HSD17B10
   Evidence: PMID 11356164, 7775433

395. Transport of 2-Methylcrotonoyl Coenzyme A into Cytosol (2MB2COAc)
   tiglyl-CoA [mitochondria] <-> tiglyl-CoA [cytosol]
   Genes: DBI
   Evidence: PMID 20511713, 11859412, 16908521, 8001684

396. Transport of (R)-3-Hydroxybutanoyl Coenzyme A into Cytosol (3HBCOARc)
   (R)-3-hydroxybutanoyl-CoA [mitochondria] <-> (R)-3-hydroxybutanoyl-CoA [cytosol]
   Genes: DBI
   Evidence: PMID 20511713, 11859412, 16908521, 8001684

397. Transport of Butyryl Carnitine into the Extra Cellular Space (C4CRNe), EC 1.1.1.62
   O-butanoylcarnitine [cytosol] -> O-butanoylcarnitine [extracellular]

398. Transport of Octanoyl Carnitine into the Extra Cellular Space (C8CRNe)
   L-octanoylcarnitine [cytosol] -> L-octanoylcarnitine [extracellular]

399. Transport of Decanoate (N-C10:0) into the E.R. by Diffusion (DCATDr)
   decanoic acid [cytosol] <-> decanoic acid [endoplasmic reticulum]

400. Fatty Acid Omega Oxidation (Mc10->W-Ohmc10), Endoplasmatic Reticulum (FAOXMC10OHMC10r)
   H+ + NADPH + O2 + decanoic acid -> H2O + NADP+ + W-Hydroxydecanoicacid  (endoplasmic reticulum)
   Genes: LOC111166705

401. Transport of W-Hydroxydecanoic Acid by Diffusion (OMHDEACIDTD)
   W-Hydroxydecanoicacid [endoplasmic reticulum] <-> W-Hydroxydecanoicacid [cytosol]
   Evidence: PMID 10331655, 11478366

402. Fatty Acid Omega Oxidation (W-Ohmc10->Dc10) (FAOXOHMC10DC10c)
   H2O + 2 NAD+ + W-Hydroxydecanoicacid -> 3 H+ + 2 NADH + Sebacicacid  (cytosol)
   Genes: (ADH5 or LOC111180532) and ALDH3A2

403. Activation of Sebacic Acidd (SEBACACT)
   ATP + CoA + Sebacicacid -> AMP + PPi + Sebacoyl Coenzyme A  (cytosol)

404. Transport of Sebacic Acid into Cytosol (Diffusion) (SEBACIDtx)
   Sebacicacid [peroxisome] <-> Sebacicacid [cytosol]

405. Absorption Or Uptake of 13-Docosenoic Acid into Cells (DOCO13EFATP)
   ATP [cytosol] + cis-erucic acid [extracellular] + CoA [cytosol] -> AMP [cytosol] + PPi [cytosol] + 13-Docosenoyl Coenzyme A [cytosol]
   Genes: SLC27A6 or SLC27A1 or SLC27A2 or SLC27A5 or SLC27A3 or SLC27A4
   Evidence: PMID 16868315, 17901542, 17495600

406. Transport of Docosanoic Acid by Diffusion (DOCOSACTDr)
   behenic acid [cytosol] <-> behenic acid [endoplasmic reticulum]
   Evidence: PMID 10331655, 11478365

407. Fatty Acid Omega Oxidation by Hydroxylases (C22->C22Dc), Endoplasmatic Reticulum (FAOXC22C22DCHYr)
   behenic acid + 2 H+ + 3 NADPH + 3 O2 -> 4 H2O + 3 NADP+ + Docosanedioicacid  (endoplasmic reticulum)
   Genes: LOC111166705
   Evidence: PMID 15716582, 19783438

408. Transport of Docosanedioic Acid by Diffusion (DOCOSADIACTD)
   Docosanedioicacid [endoplasmic reticulum] <-> Docosanedioicacid [cytosol]
   Evidence: PMID 10331655, 11478366

409. Excretion of Docosanedioic Acid (DOCOSDIACTD)
   Docosanedioicacid [cytosol] <-> Docosanedioicacid [extracellular]
   Evidence: PMID 15716582

410. Fatty Acid Omega Oxidation (C22->W-Ohc22), Endoplasmatic Reticulum (FAOXC22OHC22r)
   behenic acid + NADPH + O2 -> H2O + NADP+ + W-Hydroxydocosanoicacid  (endoplasmic reticulum)
   Genes: LOC111166705
   Evidence: PMID 15716582, 19783438

411. Transport of W-Hydroxydocosanoic Acid by Diffusion (OMHDOCOSACTD)
   W-Hydroxydocosanoicacid [endoplasmic reticulum] <-> W-Hydroxydocosanoicacid [cytosol]
   Evidence: PMID 10331655, 11478366

412. Fatty Acid Omega Oxidation (W-Ohc22->C22Dc) (FAOXOHC22C22DCc)
   H2O + 2 NAD+ + W-Hydroxydocosanoicacid -> 2 H+ + 2 NADH + Docosanedioicacid  (cytosol)
   Genes: (ADH5 or LOC111180532) and ALDH3A2
   Evidence: PMID 15716582

413. Fatty Acid Beta Oxidation (C10:1->C8:0), Peroxisomal (FAOXC101C8x)
   (2E)-decenoyl-CoA + CoA + H2O + NAD+ -> acetyl-CoA + H+ + NADH + octanoyl-CoA  (peroxisome)
   Genes: EHHADH and ACAA1 and HSD17B4
   Evidence: PMID 20558530

414. Fatty Acid Beta Xoidation (C12:1->C10), Peroxisomal (FAOXC121C10x)
   (2E)-dodecenoyl-CoA + CoA + H2O + NAD+ -> acetyl-CoA + decanoyl-CoA + H+ + NADH  (peroxisome)
   Genes: EHHADH and ACAA1 and HSD17B4
   Evidence: PMID 10709653, 11296696, 11330072, 16766224

415. Fatty Acid Alpha Oxidation (2-Hydroxyphytanoyl Coenzyme A) (NADP), Peroxisomal (FAOXC15NADPx)
   2-hydroxyphytanoyl-CoA + H2O + NADP+ -> formyl-CoA + 2 H+ + NADPH + pristanic acid  (peroxisome)
   Genes: HACL1 and ALDH3A2
   Evidence: PMID 11356164, 8144536

416. Fatty Acid Alpha Oxidation (2-Hydroxyphytanoyl Coenzyme A) (NAD), Peroxisomal (FAOXC15NADx)
   2-hydroxyphytanoyl-CoA + H2O + NAD+ -> formyl-CoA + 2 H+ + NADH + pristanic acid  (peroxisome)
   Genes: HACL1 and ALDH3A2
   Evidence: PMID 11591435

417. Fatty Acid Omega Oxidation (C16->W-Ohc16), Endoplasmatic Reticulum (FAOXC16OHC16r)
   H+ + NADPH + O2 + palmitate -> H2O + NADP+ + 16-hydroxyhexadecanoic acid  (endoplasmic reticulum)
   Genes: LOC111166705
   Evidence: PMID 4703570, 9827430, 15060085

418. Transport of W-Hydroxypalmitic Acid by Diffusion (OMHPALTD)
   16-hydroxyhexadecanoic acid [endoplasmic reticulum] <-> 16-hydroxyhexadecanoic acid [cytosol]
   Evidence: PMID 10331655, 11478366

419. Fatty Acid Omega Oxidation (W-Ohc16->C16Dc) (FAOXOHC16C16DCc)
   16-hydroxyhexadecanoic acid + H2O + 2 NAD+ -> 3 H+ + 2 NADH + Hexadecanediocacid  (cytosol)
   Genes: (ADH5 or LOC111180532) and ALDH3A2
   Evidence: PMID 15060085

420. Transport of Hexadecanedioc Acid by Diffusion (HEXDIACtr)
   Hexadecanediocacid [cytosol] <-> Hexadecanediocacid [endoplasmic reticulum]
   Evidence: PMID 10331655, 11478366

421. Fatty Acid Activation (C16Dc), Endoplasmatic Reticulum (FAOXC16DCr)
   ATP + CoA + Hexadecanediocacid -> AMP + PPi + Hexadecanedioyl Coenzyme A  (endoplasmic reticulum)
   Genes: ACSL5
   Evidence: PMID 15060085

422. Transport of Hexadecanedioyl Coa (HEXDICOAACBP)
   Hexadecanedioyl Coenzyme A [endoplasmic reticulum] <-> Hexadecanedioyl Coenzyme A [cytosol]
   Genes: DBI
   Evidence: PMID 20511713, 11859412, 16908521, 8001684

423. Transport of Hexadecanedioyl Coa (HEXDICOAACBPx)
   Hexadecanedioyl Coenzyme A [endoplasmic reticulum] -> Hexadecanedioyl Coenzyme A [peroxisome]
   Genes: DBI
   Evidence: PMID 20511713, 11859412, 16908521, 8001684

424. Fatty Acid Beta Oxidation (C16Dc->C14Dc), Peroxisomal (FAOXC16DCC14DCx)
   CoA + H2O + NAD+ + O2 + Hexadecanedioyl Coenzyme A -> acetyl-CoA + H+ + H2O2 + NADH + Tetradecanedioyl Coenzyme A  (peroxisome)
   Genes: ACOX1 and EHHADH and ACAA1 and HSD17B4
   Evidence: PMID 15060085, 9827430

425. Fatty Acid Beta Oxidation (C14Dc->C12Dc), Peroxisomal (FAOXC14DCC12DCx)
   CoA + H2O + NAD+ + O2 + Tetradecanedioyl Coenzyme A -> acetyl-CoA + H+ + H2O2 + NADH + Dodecanedioyl Coenzyme A  (peroxisome)
   Genes: ACOX1 and EHHADH and ACAA1 and HSD17B4
   Evidence: PMID 15060085, 9827430, 12651823

426. Thioesterification of Dodecanedioyl Coenzyme A for Release into Cytosol (C12DCACOT)
   H2O + Dodecanedioyl Coenzyme A -> CoA + H+ + Dodecanedioic Acid  (peroxisome)
   Genes: ACOT8
   Evidence: PMID 15007068, 18538142

427. Transport of Dodecanedioic Acid by Diffusion (C12DCTD)
   Dodecanedioic Acid [peroxisome] <-> Dodecanedioic Acid [cytosol]

428. Activation of Dodecanedioic Acid (C12DCACT)
   ATP + CoA + Dodecanedioic Acid -> AMP + PPi + Dodecanedioyl Coenzyme A  (cytosol)

429. Fatty Acid Beta Oxidation (C12Dc->C10Dc), Peroxisomal (FAOXC12DCC10DCx)
   CoA + H2O + NAD+ + O2 + Dodecanedioyl Coenzyme A -> acetyl-CoA + H+ + H2O2 + NADH + Sebacoyl Coenzyme A  (peroxisome)
   Genes: ACOX1 and EHHADH and ACAA1 and HSD17B4
   Evidence: PMID 15060085, 9827430

430. Fatty Acid Beta Oxidation (C10Dc->C8Dc) (FAOXC10DCC8DCx)
   CoA + H2O + NAD+ + O2 + Sebacoyl Coenzyme A -> acetyl-CoA + H+ + H2O2 + NADH + Suberyl Coenzyme A  (peroxisome)
   Genes: ACOX1 and EHHADH and ACAA1 and HSD17B4
   Evidence: PMID 15060085, 9827430

431. Fatty Acid Beta Oxidation (C8Dc->C6Dc), Peroxisomal (FAOXC8DCC6DCx)
   CoA + H2O + NAD+ + O2 + Suberyl Coenzyme A -> acetyl-CoA + H+ + H2O2 + NADH + Adipoyl Coenzyme A  (peroxisome)
   Genes: ACOX1 and EHHADH and ACAA1 and HSD17B4
   Evidence: PMID 15060085, 9827430

432. Production of Adipoyl Carnitine (ADPCOACROT)
   L-carnitine + Adipoyl Coenzyme A <-> CoA + Adipoyl Carnitine  (peroxisome)
   Genes: CROT
   Evidence: PMID 15060085, 20560540

433. Thioesterification of Adipoyl Coenzyme A for Release into Cytosol (ADPCOAPTE)
   H2O + Adipoyl Coenzyme A -> CoA + H+ + Adipic Acid  (peroxisome)
   Genes: ACOT8
   Evidence: PMID 15007068, 18538142

434. Transport into Cytosol (Diffusion) (ADPACtx)
   Adipic Acid [peroxisome] <-> Adipic Acid [cytosol]

435. Activation of Adipic Acid for Formation of Adipoyl Carnitine (ADPACDAc)
   ATP + CoA + Adipic Acid -> AMP + PPi + Adipoyl Coenzyme A  (cytosol)

436. Fatty Acid Beta Oxidation (C6Dc->C4Dc), Peroxisomal (FAOXC6DCC4DCx)
   CoA + H2O + NAD+ + O2 + Adipoyl Coenzyme A -> acetyl-CoA + H+ + H2O2 + NADH + succinyl-CoA  (peroxisome)
   Genes: ACOX1 and EHHADH and ACAA1 and HSD17B4
   Evidence: PMID 15060085, 9827430

437. Production of Succinyl Carnitine (SUCCCROT)
   L-carnitine + succinyl-CoA <-> CoA + Succinyl Carnitine  (peroxisome)
   Genes: CROT
   Evidence: PMID 15060085, 20560540

438. Thioesterification of Succinyl Coenzyme A for Release into Cytosol (SUCCOAPET), EC 3.1.2.3
   H2O + succinyl-CoA -> CoA + H+ + succinate  (peroxisome)
   Genes: ACOT8
   Evidence: PMID 15007068, 18538142

439. Formation of 3-Hydroxy-Adipoyl Coa (3HADICOAx), EC 1.3.3.6, 4.2.1.17
   H2O + O2 + Adipoyl Coenzyme A -> H2O2 + 3-Hydroxy-Adipoyl Coenzyme A  (peroxisome)
   Genes: (ACOX1 and EHHADH) or (ACOX1 and ECH1)
   Evidence: PMID 2739576

440. Formation of 3-Hydroxy-Adipate (3HADPACx)
   H2O + 3-Hydroxy-Adipoyl Coenzyme A -> CoA + H+ + 3-Hydroxy-Adipate  (peroxisome)
   Evidence: PMID 2739576

441. Thioesterification of Suberyl Coenzyme A for Release into Cytosol (SBCOAACOTx)
   H2O + Suberyl Coenzyme A -> CoA + H+ + Suberic Acid  (peroxisome)
   Genes: ACOT8
   Evidence: PMID 15007068, 18538142

442. Transport of Suberic Acid into Cytosol (Diffusion) (SUBEACtx)
   Suberic Acid [peroxisome] <-> Suberic Acid [cytosol]

443. Activation of Suberic Acid for Formation of Suberyl Carnitine (SUBERICACT)
   ATP + CoA + Suberic Acid -> AMP + PPi + Suberyl Coenzyme A  (cytosol)

444. Production of Suberyl Carnitine (SUBERCROT)
   L-carnitine + Suberyl Coenzyme A <-> CoA + Suberyl Carnitine  (peroxisome)
   Genes: CROT
   Evidence: PMID 15060085, 20560540

445. Formation of 3-Hydoxy-Suberyl Coa (3OHSUBCOAx), EC 1.3.3.6, 4.2.1.17
   H2O + O2 + Suberyl Coenzyme A -> H2O2 + 3-Hydoxy-Suberyl Coenzyme A  (peroxisome)
   Genes: (ACOX1 and EHHADH) or (ACOX1 and ECH1)

446. Formation of 3-Hydoxy-Suberic Acid (3OHSUBACx)
   H2O + 3-Hydoxy-Suberyl Coenzyme A -> CoA + H+ + 3-Hydoxy-Suberic Acid  (peroxisome)

447. Production of Sebacoyl Carnitine (SEBCOACROT)
   L-carnitine + Sebacoyl Coenzyme A <-> CoA + Sebacoyl Carnitine  (peroxisome)
   Genes: CROT
   Evidence: PMID 15060085, 20560540

448. Thioesterification of Sebacoylcoa for Release into Cytosol (SEBCOAPET)
   H2O + Sebacoyl Coenzyme A -> CoA + H+ + Sebacicacid  (peroxisome)
   Genes: ACOT8
   Evidence: PMID 15007068, 18538142

449. Formation of 3-Hydroxy-Sebacoyl Coa (3OHSEBCOAx), EC 1.3.3.6, 4.2.1.17
   H2O + O2 + Sebacoyl Coenzyme A -> H2O2 + 3-Hydroxy-Sebacoyl Coenzyme A  (peroxisome)
   Genes: (ACOX1 and EHHADH) or (ACOX1 and ECH1)
   Evidence: PMID 8295400, 14708889, 1444166

450. Formation of 3-Hydroxy-Sebacic Acid (3OHSEBACx)
   H2O + 3-Hydroxy-Sebacoyl Coenzyme A -> CoA + H+ + 3-Hydroxy-Sebacic Acid  (peroxisome)
   Evidence: PMID 8295400, 14708889, 1444166

451. Production of Dodecanedioyl Carnitine (FAOXC12DCx)
   L-carnitine + Dodecanedioyl Coenzyme A <-> CoA + Dodecanedioyl Carnitine  (peroxisome)
   Genes: CROT
   Evidence: PMID 15060085, 20560540

452. Fatty Acid Beta Oxidation (C17->C15), Mitochondrial (FAOXC17C15m)
   CoA + FAD + H2O + heptadecanoyl-CoA + NAD+ -> acetyl-CoA + FADH2 + H+ + NADH + pentadecanoyl-CoA  (mitochondria)
   Genes: HADHB and HADHA and ACADVL

453. Beta Oxidation of Long Chain Fatty Acid (Odd Chain) (FAOXC150m), EC 1.3.99.3
   6 CoA + 6 FAD + 6 H2O + 6 NAD+ + pentadecanoyl-CoA -> 6 acetyl-CoA + 6 FADH2 + 6 H+ + 6 NADH + propanoyl-CoA  (mitochondria)
   Genes: ACADS or ACADM
   Evidence: PMID 2565344

454. Fatty Acid Beta Oxidation (C15->C13), Mitochondrial (FAOXC15C13m)
   CoA + FAD + H2O + NAD+ + pentadecanoyl-CoA -> acetyl-CoA + FADH2 + H+ + NADH + Tridecanoyl Coenzyme A  (mitochondria)
   Genes: HADHB and HADHA and ACADVL

455. Fatty Acid Beta Oxidation (C13->C11), Mitochondrial (FAOXC13C11m)
   CoA + FAD + H2O + NAD+ + Tridecanoyl Coenzyme A -> acetyl-CoA + FADH2 + H+ + NADH + Undecanoyl Coenzyme A  (mitochondria)
   Genes: HADHB and HADHA and ACADVL

456. Fatty Acid Beta Oxidation (C11->C9), Mitochondrial (FAOXC11C9m)
   CoA + FAD + H2O + NAD+ + Undecanoyl Coenzyme A -> acetyl-CoA + FADH2 + H+ + NADH + Nonanoyl Coenzyme A  (mitochondria)
   Genes: ACAA2 and ECHS1 and HADH and ACADM

457. Fatty Acid Beta Oxidation (C9->C7), Mitochondrial (FAOXC9C7m)
   CoA + FAD + H2O + NAD+ + Nonanoyl Coenzyme A -> acetyl-CoA + FADH2 + H+ + NADH + Heptanoyl Coenzyme A  (mitochondria)
   Genes: ACAA2 and ECHS1 and HADH and ACADM

458. Fatty Acid Beta Oxidation (C7->C5), Mitochondrial (FAOXC7C5m)
   CoA + FAD + H2O + NAD+ + Heptanoyl Coenzyme A -> acetyl-CoA + FADH2 + H+ + NADH + Pentanoyl Coenzyme A  (mitochondria)
   Genes: ACAA2 and ECHS1 and HADH and ACADM

459. Fatty Acid Beta Oxidation (C5->C3), Mitochondrial (FAOXC5C3x)
   CoA + FAD + H2O + NAD+ + Pentanoyl Coenzyme A -> acetyl-CoA + FADH2 + H+ + NADH + propanoyl-CoA  (mitochondria)
   Genes: ACAA2 and ECHS1 and HADH and ACADS

460. Fatty Acid Beta Oxidation (C22:5->C22:6), Mitochondrial (FAOXC225C226m)
   (4Z,7Z,10Z,13Z,16Z)-docosapentaenoyl-CoA + FAD -> FADH2 + 2,4,7,10,13,16-Docosahexenoyl Coenzyme A  (mitochondria)
   Genes: ACADVL

461. Fatty Acid Beta Oxidation (C22:6->C22:5), Mitochondrial (FAOXC226C225m)
   H+ + NADPH + 2,4,7,10,13,16-Docosahexenoyl Coenzyme A -> NADP+ + 3,7,10,13,16-Docosapentenoyl Coenzyme A  (mitochondria)
   Genes: DECR1
   Evidence: PMID 7818482

462. Isomerization (C22:5), Mitochondrial (FAOXC225m)
   3,7,10,13,16-Docosapentenoyl Coenzyme A -> 2,7,10,13,16-Docosapentenoyl Coenzyme A  (mitochondria)
   Genes: ECI1

463. Fatty Acid Beta Oxidation (C22:5->C20:4), Mitochondrial (FAOXC225C204m)
   CoA + H2O + NAD+ + 2,7,10,13,16-Docosapentenoyl Coenzyme A -> acetyl-CoA + H+ + NADH + 5,8,11,14-Eicosatetraenoyl Coenzyme A  (mitochondria)
   Genes: HADHB and HADHA
   Evidence: PMID 20195903, 20490924

464. Fatty Acid Beta Oxidation (C20:4->C18:4), Mitochondrial (FAOXC204C184m)
   CoA + FAD + H2O + NAD+ + 5,8,11,14-Eicosatetraenoyl Coenzyme A -> acetyl-CoA + FADH2 + H+ + NADH + 3,6,9,12-Octadecatetraenoyl Coenzyme A  (mitochondria)
   Genes: HADHB and HADHA and ACADVL
   Evidence: PMID 20195903, 20490924

465. Isomerization of (C18:4), Mitochondrial (FAOXC184m)
   3,6,9,12-Octadecatetraenoyl Coenzyme A -> 2,6,9,12-Octadecatetraenoyl Coenzyme A  (mitochondria)
   Genes: ECI1

466. Fatty Acid Beta Oxidation (C18:4->C16:3), Mitochondrial (FAOXC184C163m)
   CoA + H2O + NAD+ + 2,6,9,12-Octadecatetraenoyl Coenzyme A -> acetyl-CoA + H+ + NADH + 4,7,10-Hexadecatrienoyl Coenzyme A  (mitochondria)
   Genes: HADHB and HADHA
   Evidence: PMID 20195903, 20490924

467. Fatty Acid Beta Oxidation (C22:6->C22:7), Mitochondrial (FAOXC226C227m)
   (4Z,7Z,10Z,13Z,16Z,19Z)-docosahexaenoyl-CoA + FAD -> FADH2 + 2,4,7,10,13,16,19-Docosaheptenoyl Coenzyme A  (mitochondria)
   Genes: ACADVL

468. Fatty Acid Beta Oxidation (C22:7->C22:6), Mitochondrial (FAOXC227C226m)
   H+ + NADPH + 2,4,7,10,13,16,19-Docosaheptenoyl Coenzyme A -> NADP+ + 3,7,10,13,16,19-Docosahexenoyl Coenzyme A  (mitochondria)
   Genes: DECR1
   Evidence: PMID 7818482

469. Isomerization (C22:6), Mitochondrial (FAOXC226m)
   3,7,10,13,16,19-Docosahexenoyl Coenzyme A -> 2,7,10,13,16,19-Docosahexenoyl Coenzyme A  (mitochondria)
   Genes: ECI1

470. Fatty Acid Beta Oxidation (C22:6->C20:5), Mitochondrial (FAOXC226C205m)
   CoA + H2O + NAD+ + 2,7,10,13,16,19-Docosahexenoyl Coenzyme A -> acetyl-CoA + H+ + NADH + 5,8,11,14,17-Eicosapentenoyl Coenzyme A  (mitochondria)
   Genes: HADHB and HADHA and ACADVL
   Evidence: PMID 20195903, 20490924

471. Fatty Acid Beta Oxidation (C20:5->C18:5), Mitochondrial (FAOXC205C185m)
   CoA + FAD + H2O + NAD+ + 5,8,11,14,17-Eicosapentenoyl Coenzyme A -> acetyl-CoA + FADH2 + H+ + NADH + 3,6,9,12,15-Octadecapentenoyl Coenzyme A  (mitochondria)
   Genes: HADHB and HADHA and ACADVL
   Evidence: PMID 20195903, 20490924

472. Isomerization (C18:5), Mitochondrial (FAOXC185m)
   3,6,9,12,15-Octadecapentenoyl Coenzyme A -> 2,6,9,12,15-Octadecapentenoyl Coenzyme A  (mitochondria)
   Genes: ECI1

473. Fatty Acid Beta Oxidation (C18:5->C16:4), Mitochondrial (FAOXC185C164m)
   CoA + H2O + NAD+ + 2,6,9,12,15-Octadecapentenoyl Coenzyme A -> acetyl-CoA + H+ + NADH + 4,7,10,13-Hexadecatetraenoyl Coenzyme A  (mitochondria)
   Genes: HADHB and HADHA and ACADVL
   Evidence: PMID 20195903, 20490924

474. Hydrolysis of 5, 8, 11, 14, 17-Eicosapentenoylcoa to 5, 8, 11, 14, 17-Eicosapentenoic Acid (5EIPENCm), EC 3.1.2.2
   H2O + 5,8,11,14,17-Eicosapentenoyl Coenzyme A -> CoA + H+ + 5,8,11,14,17-Eicosapentenoic Acid  (mitochondria)
   Genes: ACOT8 or LOC111176277 or ACOT7 or ACOT13
   Evidence: PMID 11755680

475. Fatty Acid Beta Oxidation (C24:1->C22:1), Peroxisomal (FAOXC241C221x)
   (15Z)-tetracosenoyl-CoA + CoA + H2O + NAD+ + O2 -> acetyl-CoA + H+ + H2O2 + NADH + 13-Docosenoyl Coenzyme A  (peroxisome)
   Genes: ACOX1 and EHHADH and ACAA1 and HSD17B4
   Evidence: PMID 20626744

476. Fatty Acid Beta Oxidation (C22:1->C20:1), Peroxisomal (FAOXC221C201x)
   CoA + H2O + NAD+ + O2 + 13-Docosenoyl Coenzyme A -> acetyl-CoA + H+ + H2O2 + NADH + 11-Eicosenoyl Coenzyme A  (peroxisome)
   Genes: ACOX1 and EHHADH and ACAA1 and HSD17B4
   Evidence: PMID 20626744

477. Fatty Acid Beta Xoidation (C20:1->C18:1), Peroxisomal (FAOXC201C181x)
   CoA + H2O + NAD+ + O2 + 11-Eicosenoyl Coenzyme A -> acetyl-CoA + H+ + H2O2 + NADH + 9-Octadecenoyl Coenzyme A  (peroxisome)
   Genes: ACOX1 and EHHADH and ACAA1 and HSD17B4
   Evidence: PMID 20626744, 3821403

478. Fatty Acid Beta Xoidation (C18:1->C16:1), Peroxisomal (FAOXC181C161x)
   CoA + H2O + NAD+ + O2 + 9-Octadecenoyl Coenzyme A -> acetyl-CoA + H+ + H2O2 + NADH + 7-Hexadecenoyl Coenzyme A  (peroxisome)
   Genes: ACOX1 and EHHADH and ACAA1 and HSD17B4
   Evidence: PMID 10709653, 11296696, 11330072, 16766224, 3821403

479. Fatty Acid Beta Xoidation (C16:1->C14:1), Peroxisomal (FAOXC161C141x)
   CoA + H2O + NAD+ + O2 + 7-Hexadecenoyl Coenzyme A -> acetyl-CoA + H+ + H2O2 + NADH + 5-Tetradecenoyl Coenzyme A  (peroxisome)
   Genes: ACOX1 and EHHADH and ACAA1 and HSD17B4
   Evidence: PMID 10709653, 11296696, 11330072, 16766224

480. Fatty Acid Beta Xoidation (C14:1->C12:1), Peroxisomal (FAOXC141C121x)
   CoA + H2O + NAD+ + O2 + 5-Tetradecenoyl Coenzyme A -> (3Z)-dodecenoyl-CoA + acetyl-CoA + H+ + H2O2 + NADH  (peroxisome)
   Genes: ACOX1 and EHHADH and ACAA1 and HSD17B4
   Evidence: PMID 10709653, 11296696, 11330072, 16766224

481. Fatty Acid Beta Oxidation (C5->C5Oh), Mitochondrial (FAOXC5C5OHm)
   3-methylcrotonyl-CoA + H2O -> 3-Hydroxyisovaleryl Coenzyme A  (mitochondria)

482. Transport of 3-Hydroxyisovalerylcoa from Mitochondria into the Cytosol (HIVCACBP)
   3-Hydroxyisovaleryl Coenzyme A [mitochondria] <-> 3-Hydroxyisovaleryl Coenzyme A [cytosol]
   Genes: DBI
   Evidence: PMID 20511713, 11859412, 16908521, 8001684

483. Fatty Acid Beta Oxidation (C9Br->C7Br), Mitochondrial (FAOXC9BRC7BRm)
   CoA + FAD + H2O + NAD+ + 4,8-Dimethylnonanoyl Coenzyme A -> acetyl-CoA + FADH2 + H+ + NADH + 2,6-Dimethyl Heptanoyl Coenzyme A  (mitochondria)
   Evidence: PMID 9469587, 9714723, 11591435

484. Fatty Acid Beta Oxidation Trans (C18:2->C16:2), Mitochondrial (FAOXTC182TC162m)
   (6Z,9Z)-octadecadienoyl-CoA + CoA + FAD + H2O + NAD+ -> acetyl-CoA + FADH2 + H+ + NADH + Trans7,10-Hexadecadienoyl Coenzyme A  (mitochondria)
   Genes: HADHB and HADHA and ACADVL
   Evidence: PMID 20195903, 20490924

485. Fatty Acid Beta Oxidation (C16:2->C16:2Oh), Mitochondrial (FAOXC162C162OHm)
   FAD + H2O + Trans7,10-Hexadecadienoyl Coenzyme A -> FADH2 + 3-Hydroxy Trans7,10-Hexadecadienoyl Coenzyme A  (mitochondria)
   Genes: HADHA and ACADVL
   Evidence: PMID 21281499

486. Transport of 3-Hydroxy Trans7, 10-Hexadecadienoylcoa from Mitochondria into Cytosol (C162ACBP)
   3-Hydroxy Trans7,10-Hexadecadienoyl Coenzyme A [mitochondria] <-> 3-Hydroxy Trans7,10-Hexadecadienoyl Coenzyme A [cytosol]
   Genes: DBI
   Evidence: PMID 20511713, 11859412, 16908521, 8001684

487. Fatty Acid Beta Oxidation Trans (C16:2->C14:2), Mitochondrial (FAOXTC162TC142m)
   CoA + FAD + H2O + NAD+ + Trans7,10-Hexadecadienoyl Coenzyme A -> acetyl-CoA + FADH2 + H+ + NADH + Trans5,8Tetradecadienoyl Coenzyme A  (mitochondria)
   Genes: HADHB and HADHA and ACADVL
   Evidence: PMID 20195903, 20490924

488. Fatty Acid Beta Oxidation (C14:2->C14:2Oh), Mitochondrial (FAOXC142C142OHm)
   FAD + H2O + Trans5,8Tetradecadienoyl Coenzyme A -> FADH2 + 3-Hydroxy Trans5,8Tetradecadienoyl Coenzyme A  (mitochondria)
   Genes: HADHA and ACADVL
   Evidence: PMID 21281499

489. Transport of 3-Hydroxytetradeca Dienoyl Coenzyme A from Mitochondria into Cytosol (C142ACBP)
   3-Hydroxy Trans5,8Tetradecadienoyl Coenzyme A [mitochondria] <-> 3-Hydroxy Trans5,8Tetradecadienoyl Coenzyme A [cytosol]
   Genes: DBI
   Evidence: PMID 20511713, 11859412, 16908521, 8001684

490. Fatty Acid Beta Oxidation Trans (C14:2->C12:2), Mitochondrial (FAOXTC142TC122m)
   CoA + FAD + H2O + NAD+ + Trans5,8Tetradecadienoyl Coenzyme A -> acetyl-CoA + FADH2 + H+ + NADH + Trans3,6Dodecadienoyl Coenzyme A  (mitochondria)
   Genes: HADHB and HADHA and ACADVL
   Evidence: PMID 20195903, 20490924

491. Isomerization Trans (C12:2), Mitochondrial (FAOXTC122m)
   Trans3,6Dodecadienoyl Coenzyme A -> Trans2,6Dodecadienoyl Coenzyme A  (mitochondria)
   Genes: ECI1

492. Fatty Acid Beta Oxidation Trans (C12:2->C10:1), Mitochondrial (FAOXTC122TC101m)
   CoA + H2O + NAD+ + Trans2,6Dodecadienoyl Coenzyme A -> acetyl-CoA + H+ + NADH + Trans4Decenoyl Coenzyme A  (mitochondria)
   Genes: ACAA2 and ECHS1 and HADH
   Evidence: PMID 20195903, 20490924

493. Fatty Acid Beta Oxidation Trans (C10:1->C10:2), Mitochondrial (FAOXTC101TC102m)
   FAD + Trans4Decenoyl Coenzyme A -> FADH2 + Cis2Trans4Decadienoyl Coenzyme A  (mitochondria)
   Genes: ACADM
   Evidence: PMID 15337167

494. Fatty Acid Beta Oxidation Trans (C10:2->C10:1), Mitochondrial (FAOXTC102C101m)
   H+ + NADPH + Cis2Trans4Decadienoyl Coenzyme A -> NADP+ + trans-3-decenoyl-CoA  (mitochondria)
   Genes: DECR1
   Evidence: PMID 7818482

495. Hydrolysis of Trans7, 10-Hexadecadienoylcoa to 7Z, 10Z-Hexadecadienoic Acid (THEXDDm), EC 3.1.2.2
   H2O + Trans7,10-Hexadecadienoyl Coenzyme A -> CoA + H+ + 7Z,10Z-Hexadecadienoic Acid  (mitochondria)
   Genes: ACOT8 or LOC111176277 or ACOT7 or ACOT13
   Evidence: PMID 11755680

496. Transport of Glutaryl Coenzyme A from Mitochondria into Cytosol (GLUTCOAACBP)
   glutaryl-CoA [mitochondria] <-> glutaryl-CoA [cytosol]
   Genes: DBI
   Evidence: PMID 20511713, 11859412, 16908521, 8001684

497. Transport of Isovaleryl Coenzyme A from Mitochondria into Cytosol (IVCOAACBP)
   isovaleryl-CoA [mitochondria] -> isovaleryl-CoA [cytosol]
   Genes: DBI
   Evidence: PMID 20511713, 11859412, 16908521, 8001684

498. Uptake of Vaccenic Acid (OCT11EFATP)
   ATP [cytosol] + cis-vaccenic acid [extracellular] + CoA [cytosol] -> AMP [cytosol] + PPi [cytosol] + 11-Octadecenoyl Coenzyme A [cytosol]
   Genes: SLC27A6 or SLC27A1 or SLC27A2 or SLC27A5 or SLC27A3 or SLC27A4
   Evidence: PMID 16868315, 17901542, 17495600

499. Activation of Succinate (SUCCACT)
   ATP + CoA + succinate -> AMP + PPi + succinyl-CoA  (cytosol)

500. Transport of Myristoyl Carnitine into Extra Cellular Space (TDCRNe)
   tetradecenoylcarnitine(5) [cytosol] -> tetradecenoylcarnitine(5) [extracellular]

501. Acylcoa Hydrolase, Cis, Cis-11, 14-Eicosadienoyl Coenzyme A (CE4843HYDc), EC 3.1.2.2
   (11Z,14Z)-eicosadienoyl-CoA + H2O -> CoA + H+ + Cis,Cis-11,14-Eicosadienoic Acid  (cytosol)

502. Acylcoa Hydrolase, Cytosolic (HXCOAc), EC 3.1.2.2
   H2O + hexanoyl-CoA <-> CoA + H+ + Hexanoate (N-C6:0)  (cytosol)

503. Hydrolysis of Tetradecadienoyl Coenzyme A to Cis-5, 8-Tetradecadienoic Acid (TETDECA511ACc), EC 3.1.2.2
   H2O + Tetradecadienoyl Coenzyme A -> CoA + H+ + Cia-5,8, Tetradecadienoic Acid  (cytosol)

504. Hydrolysis of Fatty Acyl Coenzyme A (14:1) (TTDCEAc)
   H2O + Tetradecenoyl Coenzyme A (N-C14:1) -> (9E)-tetradecenoic acid + CoA + H+  (cytosol)
   Genes: LOC111176277

505. Formation of Hexanoic Acid (CAPROICc)
   H2O + hexanoyl-CoA -> CoA + H+ + hexanoic acid  (cytosol)
   Evidence: PMID 8371066

506. Formation of 5-Hydroxy-Hexanoate (5OHHEXAc)
   H+ + hexanoic acid + NADPH + O2 -> H2O + NADP+ + 5-Hydroxyhexanoic Acid  (cytosol)
   Evidence: PMID 8371066

507. Formation of 7-Hydroxy-Octanoate (7OHOCTAc)
   H+ + NADPH + O2 + octanoic acid -> H2O + NADP+ + 7-Hydroxy-Octanoate  (cytosol)
   Evidence: PMID 8799296, 2094705

508. Formation of Ethylmalonyl Coa (ETHMALCOAc)
   butyryl-CoA + CO2 -> H+ + Ethylmalonyl Coenzyme A  (cytosol)
   Evidence: PMID 500826, 8283379, 22133302, 8725270

509. Formation of Ethylmalonic Acid (ETHMALACc)
   H2O + Ethylmalonyl Coenzyme A -> CoA + H+ + Ethylmalonic Acid  (cytosol)
   Evidence: PMID 500826, 8283379, 22133302, 8725270

510. Formation of Methyl-Succinyl Coa (METHSUCCOAc), EC 1.1.1.27
   Ethylmalonyl Coenzyme A -> Methyl-Succinyl Coenzyme A  (cytosol)
   Evidence: PMID 8799296, 2094705

511. Formation of Methyl-Succinate (METHSUCC)
   H2O + Methyl-Succinyl Coenzyme A -> CoA + H+ + Methyl-Succinate  (cytosol)
   Evidence: PMID 8799296, 2094705

512. Dehydrogenation of Heptadecanoyl Coa (HPDECECOAm), EC 1.3.8.8
   FAD + heptadecanoyl-CoA -> FADH2 + Trans-Delta-2-Heptadecanoyl Coenzyme A  (mitochondria)
   Genes: ACADL

513. Hydrolysis of Heptadecenoyl Coa (HPDECEm), EC 3.1.2.2
   H2O + Trans-Delta-2-Heptadecanoyl Coenzyme A -> CoA + H+ + Trans-Delta-2-Heptadecanoic Acid  (mitochondria)
   Genes: ACOT8 or LOC111176277 or ACOT7 or ACOT13
   Evidence: PMID 11755680

514. Hydrolysis of Trans, Cis, Cis-2, 11, 14-Eicosatrienoyl Coenzyme A to Trans, Cis, Cis-2, 11, 14-Eicosatrienoic Acid (EIC21114TRc), EC 3.1.2.2
   H2O + trans,cis,cis-2,11,14-eicosatrienoyl-CoA -> CoA + H+ + Trans,Cis,Cis-2,11,14-Eicosatrienoic Acid  (cytosol)
   Genes: LOC111176277 or ACOT7 or ACOT13 or ACOT11
   Evidence: PMID 11755680

515. Electron Transfer Flavoprotein (ETF)
   FADH2 + Electron Transfer Flavoprotein Oxidized -> FAD + Electron Transfer Flavoprotein Reduced  (mitochondria)
   Genes: ETFB and ETFA
   Evidence: PMID 3170610, 7601336

516. Electron Transfer Flavoprotein-Ubiquinone Oxidoreductase (ETFQO), EC 1.5.5.1
   ubiquinone + Electron Transfer Flavoprotein Reduced -> ubiquinol + Electron Transfer Flavoprotein Oxidized  (mitochondria)
   Genes: ETFDH
   Evidence: PMID 10444348, 12049629

517. Peroxisomal Acyl Coenzyme A Thioesterase (PTE4x)
   H2O + phytanoyl-CoA -> CoA + H+ + Phytanate  (peroxisome)
   Genes: LOC111176277
   Evidence: PMID 10944470

518. Fatty Acid Activation (C16Br), Peroxisomal (FAOXC16BRx)
   ATP + CoA + Phytanate -> AMP + phytanoyl-CoA + PPi  (peroxisome)
   Genes: SLC27A2
   Evidence: PMID 11591435

Boundary reactions, extracellular, both ways: Cis,Cis-11,14-Eicosadienoic Acid.